A KEGG organism pathway
Organism: Mesobacillus jeotgali (Prokaryotes > Bacteria > Bacilli > Mesobacillus)
Derived from the reference map by orthology, which does not show that the pathway is active here.

[Reaction sequence 1]
1) Pyruvate + Thiamin diphosphate => 2-(alpha-Hydroxyethyl)thiamine diphosphate. Pyruvate + Thiamin diphosphate <=> 2-(alpha-Hydroxyethyl)thiamine diphosphate + CO2 (R00014, EC 1.2.4.1). Catalysed by pyruvate dehydrogenase E1 component subunit alpha: pdhA (FOF60_07885), pdhA (FOF60_09440); pyruvate dehydrogenase E1 component subunit beta: FOF60_07890.
2) 2-(alpha-Hydroxyethyl)thiamine diphosphate + Enzyme N6-(lipoyl)lysine <=> [Dihydrolipoyllysine-residue acetyltransferase] S-acetyldihydrolipoyllysine + Thiamin diphosphate (R03270, EC 1.2.4.1). Catalysed by pyruvate dehydrogenase E1 component subunit alpha: pdhA; pyruvate dehydrogenase E1 component subunit beta: FOF60_07890.
3) [Dihydrolipoyllysine-residue acetyltransferase] S-acetyldihydrolipoyllysine => Acetyl-CoA + Enzyme N6-(dihydrolipoyl)lysine. Acetyl-CoA + Enzyme N6-(dihydrolipoyl)lysine <=> CoA + [Dihydrolipoyllysine-residue acetyltransferase] S-acetyldihydrolipoyllysine (R02569, EC 2.3.1.12). Catalysed by pyruvate dehydrogenase E2 component (dihydrolipoyllysine-residue acetyltransferase): FOF60_07895.
Alternative to steps 1-3: Pyruvate => Acetyl-CoA. Pyruvate + CoA + NAD+ <=> Acetyl-CoA + CO2 + NADH + H+ (R00209, EC 1.2.1.104). Catalysed by pyruvate dehydrogenase E1 component subunit alpha: pdhA; pyruvate dehydrogenase E1 component subunit beta: FOF60_07890; dihydrolipoyl dehydrogenase: lpdA (FOF60_07900), lpdA (FOF60_16740); pyruvate dehydrogenase E2 component (dihydrolipoyllysine-residue acetyltransferase): FOF60_07895. Alternatively: 2 Reduced ferredoxin + Acetyl-CoA + CO2 + 2 H+ <=> 2 Oxidized ferredoxin + Pyruvate + CoA (R01196, EC 1.2.7.1). Catalysed by pyruvate ferredoxin oxidoreductase alpha subunit: FOF60_07515; pyruvate ferredoxin oxidoreductase gamma subunit: FOF60_07510.
4) Enzyme N6-(dihydrolipoyl)lysine <=> Enzyme N6-(lipoyl)lysine. Enzyme N6-(dihydrolipoyl)lysine + NAD+ <=> Enzyme N6-(lipoyl)lysine + NADH + H+ (R07618, EC 1.8.1.4). Catalysed by dihydrolipoyl dehydrogenase: lpdA.

[Reaction sequence 2]
1) Glycine + Lipoylprotein <=> [Protein]-S8-aminomethyldihydrolipoyllysine + CO2 (R03425, EC 1.4.4.2). Catalysed by glycine cleavage system P protein (glycine dehydrogenase) subunit 1: gcvPA (FOF60_16985); glycine cleavage system P protein (glycine dehydrogenase) subunit 2: gcvPB (FOF60_16980).
2) [Protein]-S8-aminomethyldihydrolipoyllysine + Tetrahydrofolate <=> Dihydrolipoylprotein + 5,10-Methylenetetrahydrofolate + Ammonia (R04125, EC 2.1.2.10). Catalysed by glycine cleavage system T protein (aminomethyltransferase): gcvT (FOF60_16990).
3) Dihydrolipoylprotein <=> Lipoylprotein. Dihydrolipoylprotein + NAD+ <=> Lipoylprotein + NADH + H+ (R03815, EC 1.8.1.4). Catalysed by dihydrolipoyl dehydrogenase: lpdA.
4) From the substrate of step 2: Glycine + Tetrahydrofolate => Ammonia + 5,10-Methylenetetrahydrofolate. Glycine + Tetrahydrofolate + NAD+ <=> 5,10-Methylenetetrahydrofolate + Ammonia + CO2 + NADH + H+ (R01221, EC 1.4.1.27). Catalysed by glycine cleavage system P protein (glycine dehydrogenase) subunit 1: gcvPA; glycine cleavage system P protein (glycine dehydrogenase) subunit 2: gcvPB; dihydrolipoyl dehydrogenase: lpdA; glycine cleavage system T protein (aminomethyltransferase): gcvT; glycine cleavage system H protein: gcvH (FOF60_20860).

[Reaction sequence 3]
1) Octanoyl-[acp] => [Glycine cleavage system H]-N6-octanoyl-L-lysine. Octanoyl-[acp] + Glycine cleavage system H <=> [Glycine cleavage system H]-N6-octanoyl-L-lysine + Acyl-carrier protein (R12428, EC 2.3.1.181). Catalysed by lipoyl(octanoyl) transferase: FOF60_16970.
2) [Glycine cleavage system H]-N6-octanoyl-L-lysine => Dihydrolipoylprotein. [Glycine cleavage system H]-N6-octanoyl-L-lysine + [Fe-S] cluster scaffold protein carrying a [4Fe-4S]2+ cluster + 2 S-Adenosyl-L-methionine + 2 Reduced [2Fe-2S] ferredoxin + 8 H+ <=> Dihydrolipoylprotein + [Fe-S] cluster scaffold protein + 2 Hydrogen sulfide + 4 Fe2+ + 2 L-Methionine + 2 5'-Deoxyadenosine + 2 Oxidized [2Fe-2S] ferredoxin (R12424, EC 2.8.1.8). Catalysed by lipoyl synthase: lipA (FOF60_20735).
3) Dihydrolipoylprotein => Enzyme N6-(dihydrolipoyl)lysine. Dihydrolipoylprotein + Lipoyl-carrier protein E2 <=> Glycine cleavage system H + Enzyme N6-(dihydrolipoyl)lysine (R12432, EC 2.3.1.204). Catalysed by lipoyl-[GcvH]:protein N-lipoyltransferase: FOF60_23585.

[Further reactions]
[Lipoyl-carrier protein E2]-N6-octanoyl-L-lysine => Enzyme N6-(dihydrolipoyl)lysine. [Lipoyl-carrier protein E2]-N6-octanoyl-L-lysine + [Fe-S] cluster scaffold protein carrying a [4Fe-4S]2+ cluster + 2 S-Adenosyl-L-methionine + 2 Reduced [2Fe-2S] ferredoxin + 8 H+ <=> Enzyme N6-(dihydrolipoyl)lysine + [Fe-S] cluster scaffold protein + 2 Hydrogen sulfide + 4 Fe2+ + 2 L-Methionine + 2 5'-Deoxyadenosine + 2 Oxidized [2Fe-2S] ferredoxin (R12423, EC 2.8.1.8). Catalysed by lipoyl synthase: lipA.
Links Enzyme N6-(dihydrolipoyl)lysine + 2-Methylpropanoyl-CoA and [Dihydrolipoyllysine-residue (2-methylpropanoyl)transferase] S-(2-methylpropanoyl)dihydrolipoyllysine. 2-Methylpropanoyl-CoA + Enzyme N6-(dihydrolipoyl)lysine <=> CoA + [Dihydrolipoyllysine-residue (2-methylpropanoyl)transferase] S-(2-methylpropanoyl)dihydrolipoyllysine (R02662, EC 2.3.1.168). Catalysed by 2-oxoisovalerate dehydrogenase E2 component (dihydrolipoyl transacylase): FOF60_16725.
Links Enzyme N6-(dihydrolipoyl)lysine + (S)-2-Methylbutanoyl-CoA and [Dihydrolipoyllysine-residue (2-methylpropanoyl)transferase] S-(2-methylbutanoyl)dihydrolipoyllysine. (S)-2-Methylbutanoyl-CoA + Enzyme N6-(dihydrolipoyl)lysine <=> CoA + [Dihydrolipoyllysine-residue (2-methylpropanoyl)transferase] S-(2-methylbutanoyl)dihydrolipoyllysine (R03174, EC 2.3.1.168). Catalysed by 2-oxoisovalerate dehydrogenase E2 component (dihydrolipoyl transacylase): FOF60_16725.
Links Enzyme N6-(dihydrolipoyl)lysine + 3-Methylbutanoyl-CoA and [Dihydrolipoyllysine-residue (2-methylpropanoyl)transferase] S-(3-methylbutanoyl)dihydrolipoyllysine. 3-Methylbutanoyl-CoA + Enzyme N6-(dihydrolipoyl)lysine <=> CoA + [Dihydrolipoyllysine-residue (2-methylpropanoyl)transferase] S-(3-methylbutanoyl)dihydrolipoyllysine (R04097, EC 2.3.1.168). Catalysed by 2-oxoisovalerate dehydrogenase E2 component (dihydrolipoyl transacylase): FOF60_16725.
2-Oxoglutarate + Thiamin diphosphate => 3-Carboxy-1-hydroxypropyl-ThPP. 2-Oxoglutarate + Thiamin diphosphate <=> 3-Carboxy-1-hydroxypropyl-ThPP + CO2 (R00621, EC 1.2.4.2). Catalysed by 2-oxoglutarate dehydrogenase E1 component: sucA (FOF60_14975).
3-Carboxy-1-hydroxypropyl-ThPP + Enzyme N6-(lipoyl)lysine <=> [Dihydrolipoyllysine-residue succinyltransferase] S-succinyldihydrolipoyllysine + Thiamin diphosphate (R03316, EC 1.2.4.2). Catalysed by 2-oxoglutarate dehydrogenase E1 component: sucA.
Links Thiamin diphosphate + 3-Methyl-2-oxobutanoic acid and 2-Methyl-1-hydroxypropyl-ThPP. 3-Methyl-2-oxobutanoic acid + Thiamin diphosphate <=> 2-Methyl-1-hydroxypropyl-ThPP + CO2 (R07599, EC 1.2.4.4). Catalysed by 2-oxoisovalerate dehydrogenase E1 component subunit alpha: FOF60_16735; 2-oxoisovalerate dehydrogenase E1 component subunit beta: FOF60_09445, FOF60_16730.
Links 2-Methyl-1-hydroxypropyl-ThPP + Enzyme N6-(lipoyl)lysine and Thiamin diphosphate + [Dihydrolipoyllysine-residue (2-methylpropanoyl)transferase] S-(2-methylpropanoyl)dihydrolipoyllysine. 2-Methyl-1-hydroxypropyl-ThPP + Enzyme N6-(lipoyl)lysine <=> [Dihydrolipoyllysine-residue (2-methylpropanoyl)transferase] S-(2-methylpropanoyl)dihydrolipoyllysine + Thiamin diphosphate (R07600, EC 1.2.4.4). Catalysed by 2-oxoisovalerate dehydrogenase E1 component subunit alpha: FOF60_16735; 2-oxoisovalerate dehydrogenase E1 component subunit beta: FOF60_09445, FOF60_16730.
Links Thiamin diphosphate + 4-Methyl-2-oxopentanoate and 3-Methyl-1-hydroxybutyl-ThPP. 4-Methyl-2-oxopentanoate + Thiamin diphosphate <=> 3-Methyl-1-hydroxybutyl-ThPP + CO2 (R07601, EC 1.2.4.4). Catalysed by 2-oxoisovalerate dehydrogenase E1 component subunit alpha: FOF60_16735; 2-oxoisovalerate dehydrogenase E1 component subunit beta: FOF60_09445, FOF60_16730.
Links 3-Methyl-1-hydroxybutyl-ThPP + Enzyme N6-(lipoyl)lysine and Thiamin diphosphate + [Dihydrolipoyllysine-residue (2-methylpropanoyl)transferase] S-(3-methylbutanoyl)dihydrolipoyllysine. 3-Methyl-1-hydroxybutyl-ThPP + Enzyme N6-(lipoyl)lysine <=> [Dihydrolipoyllysine-residue (2-methylpropanoyl)transferase] S-(3-methylbutanoyl)dihydrolipoyllysine + Thiamin diphosphate (R07602, EC 1.2.4.4). Catalysed by 2-oxoisovalerate dehydrogenase E1 component subunit alpha: FOF60_16735; 2-oxoisovalerate dehydrogenase E1 component subunit beta: FOF60_09445, FOF60_16730.
Links Thiamin diphosphate + (S)-3-Methyl-2-oxopentanoic acid and 2-Methyl-1-hydroxybutyl-ThPP. (S)-3-Methyl-2-oxopentanoic acid + Thiamin diphosphate <=> 2-Methyl-1-hydroxybutyl-ThPP + CO2 (R07603, EC 1.2.4.4). Catalysed by 2-oxoisovalerate dehydrogenase E1 component subunit alpha: FOF60_16735; 2-oxoisovalerate dehydrogenase E1 component subunit beta: FOF60_09445, FOF60_16730.
Links 2-Methyl-1-hydroxybutyl-ThPP + Enzyme N6-(lipoyl)lysine and Thiamin diphosphate + [Dihydrolipoyllysine-residue (2-methylpropanoyl)transferase] S-(2-methylbutanoyl)dihydrolipoyllysine. 2-Methyl-1-hydroxybutyl-ThPP + Enzyme N6-(lipoyl)lysine <=> [Dihydrolipoyllysine-residue (2-methylpropanoyl)transferase] S-(2-methylbutanoyl)dihydrolipoyllysine + Thiamin diphosphate (R07604, EC 1.2.4.4). Catalysed by 2-oxoisovalerate dehydrogenase E1 component subunit alpha: FOF60_16735; 2-oxoisovalerate dehydrogenase E1 component subunit beta: FOF60_09445, FOF60_16730.
[Dihydrolipoyllysine-residue succinyltransferase] S-glutaryldihydrolipoyllysine => Enzyme N6-(dihydrolipoyl)lysine + Glutaryl-CoA. Glutaryl-CoA + Enzyme N6-(dihydrolipoyl)lysine <=> CoA + [Dihydrolipoyllysine-residue succinyltransferase] S-glutaryldihydrolipoyllysine (R02571, EC 2.3.1.61). Catalysed by 2-oxoglutarate dehydrogenase E2 component (dihydrolipoamide succinyltransferase): odhB (FOF60_14970).
[Dihydrolipoyllysine-residue succinyltransferase] S-succinyldihydrolipoyllysine => Succinyl-CoA + Enzyme N6-(dihydrolipoyl)lysine. Succinyl-CoA + Enzyme N6-(dihydrolipoyl)lysine <=> CoA + [Dihydrolipoyllysine-residue succinyltransferase] S-succinyldihydrolipoyllysine (R02570, EC 2.3.1.61). Catalysed by 2-oxoglutarate dehydrogenase E2 component (dihydrolipoamide succinyltransferase): odhB.
(R)-Lipoate => Lipoyl-AMP. ATP + (R)-Lipoate <=> Diphosphate + Lipoyl-AMP (R07770, EC 6.3.1.20). Catalysed by lipoate---protein ligase: FOF60_06045.
Octanoic acid => [Lipoyl-carrier protein E2]-N6-octanoyl-L-lysine. ATP + Octanoic acid + Lipoyl-carrier protein E2 <=> [Lipoyl-carrier protein E2]-N6-octanoyl-L-lysine + AMP + Diphosphate (R12429, EC 6.3.1.20). Catalysed by lipoate---protein ligase: FOF60_06045.
(R)-Lipoate => Lipoylprotein. ATP + (R)-Lipoate + Glycine cleavage system H <=> Lipoylprotein + AMP + Diphosphate (R12433, EC 6.3.1.20). Catalysed by lipoate---protein ligase: FOF60_06045.
Dihydrolipoate => Dihydrolipoyl-AMP. ATP + Dihydrolipoate <=> Dihydrolipoyl-AMP + Diphosphate (R12434). Catalysed by lipoate---protein ligase: FOF60_06045.
(R)-Lipoate => Enzyme N6-(lipoyl)lysine. ATP + (R)-Lipoate + Lipoyl-carrier protein E2 <=> Enzyme N6-(lipoyl)lysine + AMP + Diphosphate (R12449, EC 6.3.1.20). Catalysed by lipoate---protein ligase: FOF60_06045.

The pathway described above: Lipoic acid metabolism - Mesobacillus jeotgali
KEGG pathway mjo00785
Class: Metabolism > Metabolism of cofactors and vitamins

[Modules complete in this genome]
Glycine cleavage system (M00621)
Pyruvate oxidation, pyruvate => acetyl-CoA (M00307)
Lipoic acid biosynthesis, animals and bacteria, octanoyl-ACP => dihydrolipoyl-H => dihydrolipoyl-E2 (M00883)
